Arginine and proline metabolism in Naegleria gruberi strain NEG-M
Subsystem of Path2Models BMID000000141642, a genome-scale metabolic model of Naegleria gruberi strain NEG-M. It holds 31 reactions and 23 genes.
The model assigns no subsystems; reactions are grouped by the KEGG pathway of their KEGG reaction, so a group may be only a fragment of its pathway. Arrows are two-way because the pipeline did not curate directions.

1. L-Glutamate:ammonia ligase (ADP-forming), EC 6.3.1.2
   H(+) + L-glutamine zwitterion + ADP + phosphate <=> NH4(+) + ATP + L-glutamate  (intracellular)
   Genes: NAEGRDRAFT_82922 or NAEGRDRAFT_1263

2. L-glutamate:NAD+ oxidoreductase (deaminating), EC 1.4.1.2, 1.4.1.3, 1.4.1.4
   H2O + NAD(+) + L-glutamate <=> H(+) + NADH(2-) + NH4(+) + 2-oxoglutarate  (intracellular)
   Genes: NAEGRDRAFT_37816

3. L-Glutamate:NADP+ oxidoreductase (deaminating), EC 1.4.1.13, 1.4.1.2, 1.4.1.3, 1.4.1.4
   H2O + NADP(+) + L-glutamate <=> H(+) + NH4(+) + 2-oxoglutarate + NADPH  (intracellular)
   Genes: NAEGRDRAFT_37816

4. L-Ornithine:2-oxo-acid aminotransferase, EC 2.6.1.13
   L-ornithinium(1+) + 2-oxoglutarate <=> L-glutamic 5-semialdehyde zwitterion + L-glutamate  (intracellular)
   Genes: NAEGRDRAFT_47363

5. L-Glutamate 5-semialdehyde:NAD+ oxidoreductase, EC 1.5.1.12
   H2O + L-glutamic 5-semialdehyde zwitterion + NAD(+) <=> 2 H(+) + NADH(2-) + L-glutamate  (intracellular)
   Genes: NAEGRDRAFT_32733

6. L-Glutamine amidohydrolase, EC 1.4.1.13, 1.4.7.1, 3.5.1.2, 3.5.1.38, 4.3.3.6, 6.3.5.4, 6.3.5.5
   H2O + L-glutamine zwitterion <=> NH4(+) + L-glutamate  (intracellular)
   Genes: NAEGRDRAFT_1263 or NAEGRDRAFT_82922

7. (S)-1-pyrroline-5-carboxylate:NAD+ oxidoreductase, EC 1.5.1.-, 1.5.1.12
   2 H2O + (S)-1-pyrroline-5-carboxylate + NAD(+) <=> H(+) + NADH(2-) + L-glutamate  (intracellular)
   Genes: NAEGRDRAFT_32733

8. (S)-1-pyrroline-5-carboxylate:NADP+ oxidoreductase, EC 1.5.1.12
   2 H2O + (S)-1-pyrroline-5-carboxylate + NADP(+) <=> H(+) + NADPH + L-glutamate  (intracellular)
   Genes: NAEGRDRAFT_32733

9. L-erythro-4-hydroxyglutamate:2-oxoglutarate aminotransferase, EC 2.6.1.1, 2.6.1.23
   2-oxoglutarate + 4-hydroxy-L-glutamate(1-) <=> L-glutamate + D-4-hydroxy-2-oxoglutarate  (intracellular)
   Genes: NAEGRDRAFT_82879 or NAEGRDRAFT_83004

10. D-Aspartate:2-oxoglutarate aminotransferase, EC 2.6.1.21
   4-hydroxy-L-glutamate(1-) + oxaloacetate <=> D-4-hydroxy-2-oxoglutarate + D-aspartate(1-)  (intracellular)
   Genes: NAEGRDRAFT_82879 or NAEGRDRAFT_83004

11. N2-Acetyl-L-ornithine:L-glutamate N-acetyltransferase, EC 2.3.1.35
   L-ornithinium(1+) + N-acetyl-L-glutamate(2-) <=> N(2)-acetyl-L-ornithine zwitterion + L-glutamate  (intracellular)
   Genes: NAEGRDRAFT_77264 or NAEGRDRAFT_81120

12. N2-Acetyl-L-ornithine amidohydrolase, EC 3.5.1.14, 3.5.1.16
   H2O + N(2)-acetyl-L-ornithine zwitterion <=> L-ornithinium(1+) + acetate  (intracellular)
   Genes: NAEGRDRAFT_77264 or NAEGRDRAFT_81120

13. L-Arginine amidinohydrolase, EC 3.5.3.1
   H2O + L-argininium(1+) <=> L-ornithinium(1+) + urea  (intracellular)
   Genes: NAEGRDRAFT_46282 or NAEGRDRAFT_74735

14. L-ornithine carboxy-lyase (putrescine-forming), EC 4.1.1.17
   H(+) + L-ornithinium(1+) <=> putrescine + CO(2)  (intracellular)
   Genes: NAEGRDRAFT_30077 or NAEGRDRAFT_80669

15. S-adenosyl-L-methionine carboxy-lyase [(5-deoxy-5-adenosyl)(3-aminopropyl)methylsulfonium-forming], EC 4.1.1.50
   H(+) + S-adenosyl-L-methionine <=> CO(2) + S-adenosylmethioninaminium  (intracellular)
   Genes: NAEGRDRAFT_69585

16. S-adenosylmethioninamine:putrescine 3-aminopropyltransferase, EC 2.5.1.16
   H(+) + spermidine(3+) + 5'-S-methyl-5'-thioadenosine <=> putrescine + S-adenosylmethioninaminium  (intracellular)
   Genes: NAEGRDRAFT_55563

17. S-adenosylmethioninamine:spermidine 3-aminopropyltransferase, EC 2.5.1.16, 2.5.1.22
   H(+) + 5'-S-methyl-5'-thioadenosine + spermine(4+) <=> spermidine(3+) + S-adenosylmethioninaminium  (intracellular)
   Genes: NAEGRDRAFT_55563

18. L-Proline:NAD+ 5-oxidoreductase, EC 1.5.1.2, 1.5.99.8
   H(+) + H(+) + NADH(2-) + (S)-1-pyrroline-5-carboxylate <=> L-proline + NAD(+)  (intracellular)
   Genes: NAEGRDRAFT_76810 or NAEGRDRAFT_47435

19. trans-4-Hydroxy-L-proline:NAD+ 5-oxidoreductase, EC 1.5.1.12, 1.5.1.2
   H(+) + H(+) + NADH(2-) + 1-pyrroline-3-hydroxy-5-carboxylate <=> NAD(+) + trans-4-hydroxy-L-proline zwitterion  (intracellular)
   Genes: NAEGRDRAFT_76810

20. trans-4-Hydroxy-L-proline:NADP+ 5-oxidoreductase, EC 1.5.1.12, 1.5.1.2
   H(+) + H(+) + NADPH + 1-pyrroline-3-hydroxy-5-carboxylate <=> NADP(+) + trans-4-hydroxy-L-proline zwitterion  (intracellular)
   Genes: NAEGRDRAFT_76810

21. trans-4-Hydroxy-L-proline:(acceptor) oxidoreductase, EC 1.5.-.-, 1.5.1.12, 1.5.99.8
   H(+) + FADH2 + 1-pyrroline-3-hydroxy-5-carboxylate <=> trans-4-hydroxy-L-proline zwitterion + FAD  (intracellular)
   Genes: NAEGRDRAFT_76810

22. L-Proline:NADP+ 5-oxidoreductase, EC 1.5.1.2
   2 H(+) + (S)-1-pyrroline-5-carboxylate + NADPH <=> L-proline + NADP(+)  (intracellular)
   Genes: NAEGRDRAFT_76810 or NAEGRDRAFT_47435

23. L-1-Pyrroline-3-hydroxy-5-carboxylate:NADP+ oxidoreductase, EC 1.5.1.12
   2 H2O + NADP(+) + 1-pyrroline-3-hydroxy-5-carboxylate <=> H(+) + 4-hydroxy-L-glutamate(1-) + NADPH  (intracellular)
   Genes: NAEGRDRAFT_32733

24. L-1-Pyrroline-3-hydroxy-5-carboxylate:NAD+ oxidoreductase, EC 1.5.1.-, 1.5.1.12
   2 H2O + NAD(+) + 1-pyrroline-3-hydroxy-5-carboxylate <=> H(+) + NADH(2-) + 4-hydroxy-L-glutamate(1-)  (intracellular)
   Genes: NAEGRDRAFT_32733

25. L-erythro-4-Hydroxyglutamate:NAD+ oxidoreductase, EC 1.5.1.12, 1.5.99.8
   H2O + L-4-hydroxyglutamate semialdehyde + NAD(+) <=> 2 H(+) + NADH(2-) + 4-hydroxy-L-glutamate(1-)  (intracellular)
   Genes: NAEGRDRAFT_32733 or NAEGRDRAFT_47435

26. 4-aminobutanal:NAD+ 1-oxidoreductase, EC 1.2.1.-, 1.2.1.19, 1.2.1.3
   H2O + 4-ammoniobutanal + NAD(+) <=> 2 H(+) + NADH(2-) + 4-aminobutanoate  (intracellular)
   Genes: NAEGRDRAFT_35633 or NAEGRDRAFT_39494 or NAEGRDRAFT_81202

27. 4-Aminobutyraldehyde:NAD+ oxidoreductase, EC 1.2.1.3
   H2O + 4-ammoniobutanal + NADP(+) <=> 2 H(+) + 4-aminobutanoate + NADPH  (intracellular)
   Genes: NAEGRDRAFT_35633 or NAEGRDRAFT_39494 or NAEGRDRAFT_81202

28. N4-Acetylaminobutanal:NAD+ oxidoreductase, EC 1.2.1.3
   2 H(+) + NADH(2-) + 4-acetamidobutanoate <=> 4-acetamidobutanal + H2O + NAD(+)  (intracellular)
   Genes: NAEGRDRAFT_35633 or NAEGRDRAFT_39494 or NAEGRDRAFT_81202

29. N-Acetylputrescine:oxygen oxidoreductase(deaminating)(flavin-containing), EC 1.4.3.4
   H(+) + NH4(+) + 4-acetamidobutanal + hydrogen peroxide <=> H(+) + N-acetylputrescinium + H2O + dioxygen  (intracellular)
   Genes: NAEGRDRAFT_56298

30. L-proline:(acceptor) oxidoreductase, EC 1.5.99.8
   H(+) + AH2 + (S)-1-pyrroline-5-carboxylate <=> L-proline + an oxidized electron acceptor  (intracellular)
   Genes: NAEGRDRAFT_47435 or NAEGRDRAFT_76810

31. R00135, EC 3.4.11.5
   H2O + a peptide <=> L-proline + a peptide  (intracellular)
   Genes: NAEGRDRAFT_78195 or NAEGRDRAFT_82309

Genes: NAEGRDRAFT_37816, NAEGRDRAFT_82922, NAEGRDRAFT_1263, NAEGRDRAFT_32733, NAEGRDRAFT_55563, NAEGRDRAFT_69585, NAEGRDRAFT_46282, NAEGRDRAFT_74735, NAEGRDRAFT_77264, NAEGRDRAFT_81120, NAEGRDRAFT_47363, NAEGRDRAFT_76810, NAEGRDRAFT_47435, NAEGRDRAFT_78195, NAEGRDRAFT_82309, NAEGRDRAFT_82879, NAEGRDRAFT_83004, NAEGRDRAFT_30077, NAEGRDRAFT_80669, NAEGRDRAFT_35633, NAEGRDRAFT_39494, NAEGRDRAFT_81202, NAEGRDRAFT_56298